Organism: Anaeromicropila populeti. Proteins placed by automatic annotation (unreviewed entries).

Sub-pathway: (4-hydroxyphenyl)pyruvate from prephenate (NAD(+) route)
Step 1 of 1: prephenate dehydrogenase (EC 1.3.1.12). Genes: SAMN05661086_02758 (A0A1I6KVV0)
  prephenate + NAD(+) = 3-(4-hydroxyphenyl)pyruvate + CO2 + NADH [RHEA:13869]

Pathway: L-tyrosine biosynthesis (amino-acid biosynthesis) in Anaeromicropila populeti.
